A KEGG organism pathway
Organism: Ferribacterium limneticum (Prokaryotes > Bacteria > Betaproteobacteria > Ferribacterium)
Derived from the reference map by orthology, which does not show that the pathway is active here.

[Reaction sequence 1]
1) Pyruvate + Thiamin diphosphate => 2-(alpha-Hydroxyethyl)thiamine diphosphate. Pyruvate + Thiamin diphosphate <=> 2-(alpha-Hydroxyethyl)thiamine diphosphate + CO2 (R00014, EC 1.2.4.1). Catalysed by pyruvate dehydrogenase E1 component: aceE (KI610_02160).
2) 2-(alpha-Hydroxyethyl)thiamine diphosphate + Enzyme N6-(lipoyl)lysine <=> [Dihydrolipoyllysine-residue acetyltransferase] S-acetyldihydrolipoyllysine + Thiamin diphosphate (R03270, EC 1.2.4.1). Catalysed by pyruvate dehydrogenase E1 component: aceE.
3) [Dihydrolipoyllysine-residue acetyltransferase] S-acetyldihydrolipoyllysine <=> Acetyl-CoA + Enzyme N6-(dihydrolipoyl)lysine. Acetyl-CoA + Enzyme N6-(dihydrolipoyl)lysine <=> CoA + [Dihydrolipoyllysine-residue acetyltransferase] S-acetyldihydrolipoyllysine (R02569, EC 2.3.1.12). Catalysed by pyruvate dehydrogenase E2 component (dihydrolipoyllysine-residue acetyltransferase): aceF (KI610_02155).
* Alternative to steps 1-3: Pyruvate => Acetyl-CoA. Pyruvate + CoA + NAD+ <=> Acetyl-CoA + CO2 + NADH + H+ (R00209, EC 1.2.1.104). Catalysed by pyruvate dehydrogenase E1 component: aceE; dihydrolipoyl dehydrogenase: lpdA (KI610_02150), lpdA (KI610_15010); pyruvate dehydrogenase E2 component (dihydrolipoyllysine-residue acetyltransferase): aceF. Alternatively: 2 Reduced ferredoxin + Acetyl-CoA + CO2 + 2 H+ <=> 2 Oxidized ferredoxin + Pyruvate + CoA (R01196, EC 1.2.7.1). Catalysed by pyruvate-ferredoxin/flavodoxin oxidoreductase: nifJ (KI610_14900). Alternatively: Pyruvate + CoA + Oxidized flavodoxin <=> Acetyl-CoA + CO2 + Reduced flavodoxin (R10866, EC 1.2.8.1). Catalysed by pyruvate-ferredoxin/flavodoxin oxidoreductase: nifJ.
4) Enzyme N6-(dihydrolipoyl)lysine <=> Enzyme N6-(lipoyl)lysine. Enzyme N6-(dihydrolipoyl)lysine + NAD+ <=> Enzyme N6-(lipoyl)lysine + NADH + H+ (R07618, EC 1.8.1.4). Catalysed by dihydrolipoyl dehydrogenase: lpdA.

[Reaction sequence 2]
1) Acetyl-CoA <=> Acetyl phosphate. Acetyl-CoA + Orthophosphate <=> CoA + Acetyl phosphate (R00230, EC 2.3.1.8). Catalysed by phosphate acetyltransferase: KI610_05065.
2) Acetyl phosphate <=> Acetate. ATP + Acetate <=> ADP + Acetyl phosphate (R00315, EC 2.7.2.1). Catalysed by acetate kinase: KI610_05060, KI610_15385.

[Reaction sequence 3]
1) Phosphoenolpyruvate + CO2 => Oxaloacetate. Orthophosphate + Oxaloacetate <=> H2O + Phosphoenolpyruvate + CO2 (R00345, EC 4.1.1.31). Catalysed by phosphoenolpyruvate carboxylase: ppc (KI610_12580).
2) Oxaloacetate <=> (S)-Malate. (S)-Malate + NAD+ <=> Oxaloacetate + NADH + H+ (R00342, EC 1.1.1.37). Catalysed by malate dehydrogenase: KI610_15060.

[Further reactions]
* (S)-Malate <=> Pyruvate + CO2. (S)-Malate + NADP+ <=> Pyruvate + CO2 + NADPH + H+ (R00216, EC 1.1.1.40). Catalysed by malate dehydrogenase (oxaloacetate-decarboxylating)(NADP+): KI610_06165, KI610_18610.
* Pyruvate <=> Phosphoenolpyruvate. ATP + Pyruvate + H2O <=> AMP + Phosphoenolpyruvate + Orthophosphate (R00199, EC 2.7.9.2). Catalysed by pyruvate, water dikinase: ppsA (KI610_12545).
* Phosphoenolpyruvate => Pyruvate. ATP + Pyruvate <=> ADP + Phosphoenolpyruvate (R00200, EC 2.7.1.40). Catalysed by pyruvate kinase: pyk (KI610_02450).
* Acetyl phosphate => Acetate. Acetyl phosphate + H2O <=> Acetate + Orthophosphate (R00317, EC 3.6.1.7). Catalysed by acylphosphatase: KI610_16260.
* Acetate <=> Acetyl adenylate. ATP + Acetate <=> Diphosphate + Acetyl adenylate (R00316, EC 6.2.1.1). Catalysed by acetyl-CoA synthetase: acsA (KI610_10005), acs (KI610_14360).
* Acetyl adenylate <=> Acetyl-CoA. Acetyl adenylate + CoA <=> AMP + Acetyl-CoA (R00236, EC 6.2.1.1). Catalysed by acetyl-CoA synthetase: acsA, acs.
* Acetyl-CoA => Acetoacetyl-CoA. 2 Acetyl-CoA <=> CoA + Acetoacetyl-CoA (R00238, EC 2.3.1.9). Catalysed by acetyl-CoA C-acetyltransferase: KI610_00555, KI610_07945, KI610_09240.
* Acetyl-CoA => (R)-2-Hydroxybutane-1,2,4-tricarboxylate. Acetyl-CoA + H2O + 2-Oxoglutarate <=> (R)-2-Hydroxybutane-1,2,4-tricarboxylate + CoA (R00271, EC 2.3.3.14). Catalysed by homocitrate synthase NifV: nifV (KI610_08670).
* Acetyl-CoA => (S)-Malate. (S)-Malate + CoA <=> Acetyl-CoA + H2O + Glyoxylate (R00472, EC 2.3.3.9). Catalysed by malate synthase: aceB (KI610_07550).
* Pyruvate => Oxaloacetate. ATP + Pyruvate + HCO3- <=> ADP + Orthophosphate + Oxaloacetate (R00344, EC 6.4.1.1). Catalysed by pyruvate carboxylase: KI610_13130, KI610_13770.
* Acetate <=> Acetyl-CoA. Succinyl-CoA + Acetate <=> Acetyl-CoA + Succinate (R10343, EC 2.8.3.18). Catalysed by succinyl-CoA:acetate CoA-transferase: KI610_14465.
* Acetyl-CoA => Malonyl-CoA. ATP + Acetyl-CoA + HCO3- <=> ADP + Orthophosphate + Malonyl-CoA (R00742, EC 6.4.1.2). Catalysed by acetyl-CoA carboxylase, biotin carboxylase subunit: accC (KI610_18585); acetyl-CoA carboxylase carboxyl transferase subunit alpha: KI610_04445; acetyl-CoA carboxylase carboxyl transferase subunit beta: accD (KI610_04660); acetyl-CoA carboxylase biotin carboxyl carrier protein: KI610_18590.
* Acetyl-CoA <=> Acetate. Acetyl-CoA + Propanoate <=> Acetate + Propanoyl-CoA (R00928, EC 2.8.3.1). Catalysed by propionate CoA-transferase: KI610_02210.
* Acetyl-CoA => alpha-Isopropylmalate. alpha-Isopropylmalate + CoA <=> Acetyl-CoA + 3-Methyl-2-oxobutanoic acid + H2O (R01213, EC 2.3.3.13). Catalysed by 2-isopropylmalate synthase: KI610_07705, leuA (KI610_17185).
* (R)-Lactate => Pyruvate. (R)-Lactate + Acceptor <=> Pyruvate + Reduced acceptor (R00297, EC 1.1.99.6). Catalysed by D-lactate dehydrogenase: KI610_12570.
* Phosphoenolpyruvate => Pyruvate. Nucleoside triphosphate + Pyruvate <=> NDP + Phosphoenolpyruvate (R02320, EC 2.7.1.40). Catalysed by pyruvate kinase: pyk.
* Oxaloacetate <=> Phosphoenolpyruvate. GTP + Oxaloacetate <=> GDP + Phosphoenolpyruvate + CO2 (R00431, EC 4.1.1.32). Catalysed by phosphoenolpyruvate carboxykinase (GTP): KI610_06160.
* Oxaloacetate <=> Phosphoenolpyruvate. ITP + Oxaloacetate <=> IDP + Phosphoenolpyruvate + CO2 (R00726, EC 4.1.1.32). Catalysed by phosphoenolpyruvate carboxykinase (GTP): KI610_06160.
* (S)-Malate <=> Fumarate. (S)-Malate <=> Fumarate + H2O (R01082, EC 4.2.1.2). Catalysed by fumarate hydratase, class I: KI610_14370; fumarate hydratase, class II: fumC (KI610_08475).
* Acetaldehyde <=> Acetyl-CoA. Acetaldehyde + CoA + NAD+ <=> Acetyl-CoA + NADH + H+ (R00228, EC 1.2.1.10). Catalysed by acetaldehyde/propanal dehydrogenase: KI610_08590, KI610_13430, KI610_15455.
* Acetaldehyde <=> Acetate. Acetaldehyde + NADP+ + H2O <=> Acetate + NADPH + H+ (R00711, EC 1.2.1.-). Catalysed by aldehyde dehydrogenase: KI610_05235.
* Ethanol <=> Acetaldehyde. Ethanol + NAD+ <=> Acetaldehyde + NADH + H+ (R00754, EC 1.1.1.1). Catalysed by S-(hydroxymethyl)glutathione dehydrogenase / alcohol dehydrogenase: KI610_12530.
* (R)-S-Lactoylglutathione => (R)-Lactate. (R)-S-Lactoylglutathione + H2O <=> Glutathione + (R)-Lactate (R01736, EC 3.1.2.6). Catalysed by hydroxyacylglutathione hydrolase: KI610_04430, gloB (KI610_14520).
* (R)-S-Lactoylglutathione <=> Methylglyoxal. (R)-S-Lactoylglutathione <=> Glutathione + Methylglyoxal (R02530, EC 4.4.1.5). Catalysed by lactoylglutathione lyase: KI610_01625, gloA (KI610_02675).
* Ethanol <=> Acetaldehyde. Ethanol + 2 Ferricytochrome c <=> 2 Ferrocytochrome c + Acetaldehyde + 2 H+ (R05198, EC 1.1.2.8). Catalysed by alcohol dehydrogenase (cytochrome c): KI610_05300.

The pathway described above: Pyruvate metabolism - Ferribacterium limneticum
KEGG pathway fle00620
Class: Metabolism > Carbohydrate metabolism

[Modules complete in this genome]
* Phosphate acetyltransferase-acetate kinase pathway, acetyl-CoA => acetate (M00579)
* CAM (Crassulacean acid metabolism), dark (M00168)
* Pyruvate oxidation, pyruvate => acetyl-CoA (M00307)
